A KEGG organism pathway
Organism: Lentilactobacillus buchneri subsp. silagei CD034 (Prokaryotes > Bacteria > Bacilli > Lentilactobacillus)
Genes are placed on KEGG's reference pathway by orthology. The organism may not use every step.

[Reaction sequence 1]
1. Glycerone phosphate <=> D-Glyceraldehyde 3-phosphate. D-Glyceraldehyde 3-phosphate <=> Glycerone phosphate (R01015, EC 5.3.1.1). Catalysed by triosephosphate isomerase (TIM): tpiA (LBUCD034_1446).
2. D-Glyceraldehyde 3-phosphate <=> 3-Phospho-D-glyceroyl phosphate. D-Glyceraldehyde 3-phosphate + Orthophosphate + NAD+ <=> 3-Phospho-D-glyceroyl phosphate + NADH + H+ (R01061, EC 1.2.1.12). Catalysed by glyceraldehyde 3-phosphate dehydrogenase (phosphorylating): gapA1 (LBUCD034_1448), gapA2 (LBUCD034_2181).
3. 3-Phospho-D-glyceroyl phosphate <=> 3-Phospho-D-glycerate. ATP + 3-Phospho-D-glycerate <=> ADP + 3-Phospho-D-glyceroyl phosphate (R01512, EC 2.7.2.3). Catalysed by phosphoglycerate kinase: pgk (LBUCD034_1447).
4. 3-Phospho-D-glycerate <=> 2-Phospho-D-glycerate. 2-Phospho-D-glycerate <=> 3-Phospho-D-glycerate (R01518, EC 5.4.2.11). Catalysed by 2,3-bisphosphoglycerate-dependent phosphoglycerate mutase: gpmA (LBUCD034_0626), pgm3 (LBUCD034_1534).
5. 2-Phospho-D-glycerate <=> Phosphoenolpyruvate. 2-Phospho-D-glycerate <=> Phosphoenolpyruvate + H2O (R00658, EC 4.2.1.11). Catalysed by enolase 1/2/3: eno (LBUCD034_1445).
6. Phosphoenolpyruvate => Pyruvate. ATP + Pyruvate <=> ADP + Phosphoenolpyruvate (R00200, EC 2.7.1.40). Catalysed by pyruvate kinase: pyk (LBUCD034_1164).

[Reaction sequence 2]
1. Pyruvate + Thiamin diphosphate => 2-(alpha-Hydroxyethyl)thiamine diphosphate. Pyruvate + Thiamin diphosphate <=> 2-(alpha-Hydroxyethyl)thiamine diphosphate + CO2 (R00014, EC 1.2.4.1). Catalysed by pyruvate dehydrogenase E1 component subunit alpha: pdhA (LBUCD034_0781); pyruvate dehydrogenase E1 component subunit beta: pdhB (LBUCD034_0782).
2. 2-(alpha-Hydroxyethyl)thiamine diphosphate + Enzyme N6-(lipoyl)lysine <=> [Dihydrolipoyllysine-residue acetyltransferase] S-acetyldihydrolipoyllysine + Thiamin diphosphate (R03270, EC 1.2.4.1). Catalysed by pyruvate dehydrogenase E1 component subunit alpha: pdhA; pyruvate dehydrogenase E1 component subunit beta: pdhB.
3. [Dihydrolipoyllysine-residue acetyltransferase] S-acetyldihydrolipoyllysine <=> Acetyl-CoA + Enzyme N6-(dihydrolipoyl)lysine. Acetyl-CoA + Enzyme N6-(dihydrolipoyl)lysine <=> CoA + [Dihydrolipoyllysine-residue acetyltransferase] S-acetyldihydrolipoyllysine (R02569, EC 2.3.1.12). Catalysed by pyruvate dehydrogenase E2 component (dihydrolipoyllysine-residue acetyltransferase): pdhC (LBUCD034_0783).
- Alternative to steps 1-3: Pyruvate => Acetyl-CoA. Pyruvate + CoA + NAD+ <=> Acetyl-CoA + CO2 + NADH + H+ (R00209, EC 1.2.1.104). Catalysed by pyruvate dehydrogenase E1 component subunit alpha: pdhA; pyruvate dehydrogenase E1 component subunit beta: pdhB; dihydrolipoyl dehydrogenase: pdhD (LBUCD034_0784); pyruvate dehydrogenase E2 component (dihydrolipoyllysine-residue acetyltransferase): pdhC.
4. Enzyme N6-(dihydrolipoyl)lysine <=> Enzyme N6-(lipoyl)lysine. Enzyme N6-(dihydrolipoyl)lysine + NAD+ <=> Enzyme N6-(lipoyl)lysine + NADH + H+ (R07618, EC 1.8.1.4). Catalysed by dihydrolipoyl dehydrogenase: pdhD.

[Reaction sequence 3 (genes listed for only part of it)]
1. alpha-D-Glucose => alpha-D-Glucose 6-phosphate. ATP + alpha-D-Glucose <=> ADP + alpha-D-Glucose 6-phosphate (R01786, EC 2.7.1.2). Catalysed by glucokinase: glcK (LBUCD034_1300), LBUCD034_2113.
2. alpha-D-Glucose 6-phosphate <=> D-Fructose 6-phosphate (R13199, EC 5.3.1.9). Catalysed by glucose-6-phosphate isomerase: pgi (LBUCD034_2341), pgi (LBUCD034_p0046).
3. D-Fructose 6-phosphate => D-Fructose 1,6-bisphosphate. Reaction R00756 or R05805. No gene is listed for this step.
4. D-Fructose 1,6-bisphosphate <=> Glycerone phosphate + D-Glyceraldehyde 3-phosphate. Reaction R01068. No gene is listed for this step.
5. Glycerone phosphate <=> D-Glyceraldehyde 3-phosphate. Reaction R01015 (tpiA), as in step 1 of reaction sequence 1.
6. D-Glyceraldehyde 3-phosphate <=> 3-Phospho-D-glyceroyl phosphate. Reaction R01061 (gapA1, gapA2), as in step 2 of reaction sequence 1.
7. 3-Phospho-D-glyceroyl phosphate <=> 3-Phospho-D-glycerate. Reaction R01512 (pgk), as in step 3 of reaction sequence 1.
8. 3-Phospho-D-glycerate <=> 2-Phospho-D-glycerate. Reaction R01518 (gpmA, pgm3), as in step 4 of reaction sequence 1.
9. 2-Phospho-D-glycerate <=> Phosphoenolpyruvate. Reaction R00658 (eno), as in step 5 of reaction sequence 1.
10. Phosphoenolpyruvate => Pyruvate. Reaction R00200 (pyk), as in step 6 of reaction sequence 1.

[Further reactions]
- alpha-D-Glucose <=> beta-D-Glucose (R01602, EC 5.1.3.3). Catalysed by aldose 1-epimerase: aep1 (LBUCD034_2202).
- beta-D-Glucose => beta-D-Glucose 6-phosphate. ATP + beta-D-Glucose <=> ADP + beta-D-Glucose 6-phosphate (R01600, EC 2.7.1.2). Catalysed by glucokinase: glcK, LBUCD034_2113.
- alpha-D-Glucose 6-phosphate <=> beta-D-Glucose 6-phosphate (R02739, EC 5.3.1.9). Catalysed by glucose-6-phosphate isomerase: pgi.
- alpha-D-Glucose 6-phosphate <=> beta-D-Fructose 6-phosphate (R02740, EC 5.3.1.9). Catalysed by glucose-6-phosphate isomerase: pgi.
- Pyruvate <=> Phosphoenolpyruvate. ATP + Pyruvate + Orthophosphate <=> AMP + Phosphoenolpyruvate + Diphosphate (R00206, EC 2.7.9.1). Catalysed by pyruvate, orthophosphate dikinase: ppdK (LBUCD034_1976).
- (S)-Lactate <=> Pyruvate. (S)-Lactate + NAD+ <=> Pyruvate + NADH + H+ (R00703, EC 1.1.1.27). Catalysed by L-lactate dehydrogenase: hic1 (LBUCD034_0318), hic2 (LBUCD034_0320), ldhL (LBUCD034_1629).
- Ethanol <=> Acetaldehyde. Ethanol + NAD+ <=> Acetaldehyde + NADH + H+ (R00754, EC 1.1.1.1). Catalysed by acetaldehyde dehydrogenase / alcohol dehydrogenase: adhE (LBUCD034_2244); alcohol dehydrogenase, propanol-preferring: adhA (LBUCD034_1321), adh2 (LBUCD034_1453).
- D-Glucose 1-phosphate <=> alpha-D-Glucose 6-phosphate (R00959, EC 5.4.2.2). Catalysed by phosphoglucomutase: pgmA (LBUCD034_2171).

Name of this pathway: Glycolysis / Gluconeogenesis - Lentilactobacillus buchneri subsp. silagei CD034
KEGG pathway lbn00010
Class: Metabolism > Carbohydrate metabolism

[Modules complete in this genome]
- Glycolysis, core module involving three-carbon compounds (M00002)
- Pyruvate oxidation, pyruvate => acetyl-CoA (M00307)
